Protoporphyrin-IX biosynthesis in Paenibacillus antarcticus

Class: Porphyrin-containing compound metabolism. Proteins placed by automatic annotation (unreviewed entries).

Sub-pathway: 5-aminolevulinate from L-glutamyl-tRNA(Glu)
Step 1 of 2: glutamyl-tRNA reductase (EC 1.2.1.70). Genes: hemA (PBAT_00170, A0A168QR45)
  (S)-4-amino-5-oxopentanoate + tRNA(Glu) + NADP(+) = L-glutamyl-tRNA(Glu) + NADPH + H(+) [RHEA:12344]
Step 2 of 2: glutamate-1-semialdehyde 2,1-aminomutase (EC 5.4.3.8). Genes: hemL (PBAT_20145, A0A168KYK6), hemL (PBAT_00140, A0A168R4R6)
  (S)-4-amino-5-oxopentanoate = 5-aminolevulinate [RHEA:14265]

Sub-pathway: coproporphyrinogen-III from 5-aminolevulinate
Step 1 of 4: porphobilinogen synthase (EC 4.2.1.24). Genes: PBAT_00145 (A0A168QR06)
  2 5-aminolevulinate = porphobilinogen + 2 H2O + H(+) [RHEA:24064]
Step 4 of 4: uroporphyrinogen decarboxylase (EC 4.1.1.37). Genes: hemE (PBAT_17330, A0A168LNC5)
  uroporphyrinogen III + 4 H(+) = coproporphyrinogen III + 4 CO2 [RHEA:19865]
